Carbohydrate-active enzymes of one genome, by CAZy family (locus or protein name [GenBank protein]).
Glycoside Hydrolases (GH) in 2 proteins

GH24
  TM32_00036 [AFB83260.1]
  TM32_00045 [AFB83265.1]

Together, these records describe Pseudomonas phage vB_Pae-TbilisiM32.